# Solute transport > primary active transport > P-type ATPase superfamily > P2 family

Organism: Cyanidioschyzon merolae
Source: MapMan bin assignment (Mercator4 X4, Ensembl Plants 39)

Solute transport > primary active transport > P-type ATPase superfamily > P2 family > ECA P2A-type calcium cation-transporting ATPase (2):
- CYME_CMM114C (calcium-transporting ATPase)
- CYME_CMT241C (calcium-transporting ATPase, endoplasimc reticulum type)

Solute transport > primary active transport > P-type ATPase superfamily > P2 family > ACA P2B-type calcium cation-transporting ATPase (1):
CYME_CMQ379C

Identifier: 24.1.2.2
Parent bin: Solute transport > primary active transport > P-type ATPase superfamily
Child terms with annotated genes: Solute transport > primary active transport > P-type ATPase superfamily > P2 family > ECA P2A-type calcium cation-transporting ATPase (2); Solute transport > primary active transport > P-type ATPase superfamily > P2 family > ACA P2B-type calcium cation-transporting ATPase (1)
